# Cytoskeleton organisation > microtubular network > Kinesin microtubule-based motor protein activities > motor protein (Kinesin-12)

Organism: Eragrostis curvula
Source: MapMan bin assignment (PLAZA 5.0)

Genes assigned to this bin (6):
EJB05_04463, EJB05_05831, EJB05_10943, EJB05_10967, EJB05_37212, EJB05_37219

Identifier: 20.1.3.10
Parent bin: Cytoskeleton organisation > microtubular network > Kinesin microtubule-based motor protein activities
